Organism: Acidocella MX-AZ03, genome GCF_027626035.1 (Alphaproteobacteria); 8 of 12 orthologous groups of one pathway present.

- ModA, ABC-type molybdate transport system, periplasmic component (COG0725): GT370_RS17350 (WP_008495125.1, 302 aa)
- MoaC, Molybdenum cofactor biosynthesis enzyme MoaC (COG0315; EC 4.6.1.17): GT370_RS11325 (WP_008494522.1, 156 aa)
  (8S)-3',8-cyclo-7,8-dihydroguanosine 5'-triphosphate = cyclic pyranopterin phosphate + diphosphate
- MoaE, Molybdopterin synthase catalytic subunit MoaE (COG0314; EC 2.8.1.12): GT370_RS17330 (WP_008495120.1, 161 aa)
  2 [molybdopterin-synthase sulfur-carrier protein]-C-terminal-Gly-aminoethanethioate + cyclic pyranopterin phosphate + H2O = molybdopterin + 2 [molybdopterin-synthase sulfur-carrier protein]-C-terminal Gly-Gly + 2 H(+)
- MoaD, Molybdopterin synthase sulfur carrier subunit MoaD (COG1977; EC 2.8.1.12): GT370_RS17335 (WP_270183451.1, 183 aa)
  2 [molybdopterin-synthase sulfur-carrier protein]-C-terminal-Gly-aminoethanethioate + cyclic pyranopterin phosphate + H2O = molybdopterin + 2 [molybdopterin-synthase sulfur-carrier protein]-C-terminal Gly-Gly + 2 H(+)
- MobA, Molybdopterin-guanine dinucleotide biosynthesis protein A (COG0746; EC 2.7.7.77): GT370_RS16785 (WP_008495012.1, 187 aa)
  Mo-molybdopterin + GTP + H(+) = Mo-molybdopterin guanine dinucleotide + diphosphate
- MobB, Molybdopterin-guanine dinucleotide biosynthesis adapter protein (COG1763): GT370_RS17340 (WP_008495123.1, 165 aa)
- ThiF, Molybdopterin biosynthesis adenylyltransferase (COG0476; EC 2.7.7.80): GT370_RS01850 (WP_008493519.1, 251 aa)
  [molybdopterin-synthase sulfur-carrier protein]-C-terminal Gly-Gly + ATP + H(+) = [molybdopterin-synthase sulfur-carrier protein]-C-terminal Gly-Gly-AMP + diphosphate
- MoaB, Molybdopterin adenylyltransferase MoaB/MogA (COG0521; EC 2.7.7.75): GT370_RS02260 (WP_008493437.1, 179 aa)
  molybdopterin + ATP + H(+) = adenylyl-molybdopterin + diphosphate
Not found in this genome: ModB (COG4149), ModC (COG4148), MoaA (COG2896), MoeA (COG0303)

Pathway or system: Molybdopterin biosynthesis.
